UDP-alpha-D-glucuronate biosynthesis in Apostasia shenzhenica

Class: Nucleotide-sugar biosynthesis. Proteins placed by automatic annotation (unreviewed entries).

Sub-pathway: UDP-alpha-D-glucuronate from UDP-alpha-D-glucose
Step 1 of 1: UDP-glucose 6-dehydrogenase (EC 1.1.1.22). Genes: UGD4 (AXF42_Ash004292, A0A2I0A2F6), UGD4 (AXF42_Ash018060, A0A2I0AVM5), UGD5 (AXF42_Ash011544, A0A2I0BAW5)
  UDP-alpha-D-glucose + 2 NAD(+) + H2O = UDP-alpha-D-glucuronate + 2 NADH + 3 H(+) [RHEA:23596]
